A KEGG organism pathway
Organism: Marinovum algicola (Prokaryotes > Bacteria > Alphaproteobacteria > Marinovum)
Projected from a reference pathway through KEGG orthologs, so not all of it need apply to this organism.

## Reaction sequence 1
1) UDP-glucose => UDP-glucuronate. UDP-glucose + H2O + 2 NAD+ <=> UDP-glucuronate + 2 NADH + 2 H+ (R00286, EC 1.1.1.22). Catalysed by UDPglucose 6-dehydrogenase: MALG_03119.
2) UDP-glucuronate <=> UDP-D-galacturonate (R01385, EC 5.1.3.6). Catalysed by UDP-glucuronate 4-epimerase: MALG_03118.

## Further reactions
  beta-D-Glucuronoside => D-Glucuronate. H2O + beta-D-Glucuronoside <=> D-Glucuronate + Alcohol (R01478, EC 3.2.1.31). Catalysed by beta-glucuronidase: MALG_00055.
  L-Gulonate <=> L-Gulono-1,4-lactone. L-Gulono-1,4-lactone + H2O <=> L-Gulonate (R02933, EC 3.1.1.17). Catalysed by gluconolactonase: MALG_04496.
  L-Ribulose 5-phosphate <=> D-Xylulose 5-phosphate (R05850, EC 5.1.3.4). Catalysed by L-ribulose-5-phosphate 4-epimerase: MALG_04570.
  L-Galactose => L-Galactono-1,4-lactone. L-Galactose + NAD+ <=> L-Galactono-1,4-lactone + NADH + H+ (R07675, EC 1.1.1.122). Catalysed by D-threo-aldose 1-dehydrogenase: MALG_00068, MALG_00242.
  D-Glucuronolactone <=> D-Glucarate. D-Glucuronolactone + NAD+ + 2 H2O <=> D-Glucarate + NADH + H+ (R02957, EC 1.2.1.3). Catalysed by aldehyde dehydrogenase (NAD+): MALG_03430, MALG_03453, MALG_00387.
  2,5-Dioxopentanoate <=> 2-Oxoglutarate. 2,5-Dioxopentanoate + NADP+ + H2O <=> 2-Oxoglutarate + NADPH + H+ (R00264, EC 1.2.1.26, 1.2.1.3). Catalysed by aldehyde dehydrogenase (NAD+): MALG_03430, MALG_03453, MALG_00387; 2,5-dioxopentanoate dehydrogenase: MALG_03987, MALG_04343, MALG_04455, MALG_04383.
  L-Lyxonate => 2-Dehydro-3-deoxy-L-arabinonate. L-Lyxonate <=> 2-Dehydro-3-deoxy-L-arabinonate + H2O (R12761, EC 4.2.1.176). Catalysed by L-lyxonate dehydratase: MALG_04380.
  2-Dehydro-3-deoxy-L-arabinonate <=> 2,5-Dioxopentanoate. 2-Dehydro-3-deoxy-L-arabinonate <=> 2,5-Dioxopentanoate + H2O (R02278, EC 4.2.1.43). Catalysed by 2-keto-3-deoxy-L-arabinonate dehydratase: MALG_04456, MALG_04381, MALG_03895.
  D-Galactaro-1,4-lactone <=> 5-Dehydro-4-deoxy-D-glucarate (R10847, EC 5.5.1.27). Catalysed by D-galactarolactone cycloisomerase: MALG_02603, MALG_00963.
  L-Arabinonate <=> 2-Dehydro-3-deoxy-L-arabinonate. L-Arabinonate <=> 2-Dehydro-3-deoxy-L-arabinonate + H2O (R02522, EC 4.2.1.25). Catalysed by L-arabonate dehydrase: MALG_04459.

This pathway is Ascorbate and aldarate metabolism - Marinovum algicola.
KEGG pathway malg00053
Class: Metabolism > Carbohydrate metabolism

## Modules complete in this genome
  UDP-GlcA/GalA biosynthesis, UDP-Glc => UDP-GlcA => UDP-GalA (M00999)
